Organism: Saccharum spontaneum
Source: MapMan bin assignment (PLAZA 5.0)

Genes assigned to this bin (7):
Sspon.02G0005250-1A Sspon.02G0005250-3D Sspon.02G0000950-2C Sspon.02G0005250-2B Sspon.02G0000960-2B Sspon.02G0047660-1C Sspon.02G0000960-3C

MapMan bin: Chromatin organisation > post-translational histone modification > PRC1 bifunctional histone ubiquitination and methylation reader complex > associated factors > regulatory protein (VAL)
Identifier: 12.3.6.2.3
Parent bin: Chromatin organisation > post-translational histone modification > PRC1 bifunctional histone ubiquitination and methylation reader complex > associated factors
